Organism: Halolamina sp. CBA1230, genome GCF_002025255.2 (Euryarchaeota); 6 of 16 orthologous groups of one pathway present.

- RsmA, 16S rRNA A1518 and A1519 N6-dimethyltransferase RsmA/KsgA/DIM1 (COG0030; EC 2.1.1.182): B4589_RS05465 (WP_217920485.1, 290 aa)
- RsmB, 16S rRNA C967 or C1407 C5-methylase, RsmB/RsmF family (COG0144; EC 2.1.1.176): B4589_RS14825 (WP_079234997.1, 315 aa)
- Nop10, rRNA maturation protein Nop10 (COG2260): B4589_RS10120 (WP_079234155.1, 1722 aa), B4589_RS15070 (WP_079235039.1, 74 aa)
- Tsr3, rRNA processing protein Tsr3, pseudoU aminocarboxypropyltransferase (COG2042; EC 2.5.1.-): B4589_RS11425 (WP_079234393.1, 165 aa)
- GAR1, rRNA processing protein Gar1 (COG3277): B4589_RS00530 (WP_079232419.1, 75 aa)
- RlmE, 16S rRNA U1369 methylase RlmE/FtsJ (COG0293): B4589_RS12505 (WP_079234582.1, 256 aa)
Not found in this genome: RsmC (COG2813), RsmD (COG0742), RsmE (COG1385), RsmG (COG0357), RmsH (COG0275), RsmI (COG0313), RimM (COG0806), RsuA (COG1187), IMP4 (COG2136), YbeY (COG0319)

Pathway or system: 16S rRNA modification.
